L-isoleucine biosynthesis in Rhodotorula graminis WP1

Class: Amino-acid biosynthesis. Proteins placed by automatic annotation (unreviewed entries).

Sub-pathway: 2-oxobutanoate from L-threonine
Step 1 of 1: threonine ammonia-lyase (EC 4.3.1.19). Genes: RHOBADRAFT_56342 (A0A0P9EEB6)
  L-threonine = 2-oxobutanoate + NH4(+) [RHEA:22108]

Sub-pathway: L-isoleucine from 2-oxobutanoate
Step 3 of 4: dihydroxy-acid dehydratase (EC 4.2.1.9). Genes: RHOBADRAFT_31015 (A0A0P9EIW5)
  (2R,3R)-2,3-dihydroxy-3-methylpentanoate = (S)-3-methyl-2-oxopentanoate + H2O [RHEA:27694]
  (2R)-2,3-dihydroxy-3-methylbutanoate = 3-methyl-2-oxobutanoate + H2O [RHEA:24809]

Not placed at a step:
Other members. Genes: RHOBADRAFT_32290 (A0A0P9ISL1), RHOBADRAFT_48585 (A0A194S147)
